NADH dehydrogenase in Thermovirga lienii DSM 17291

Genome GCF_000233775.1 (Synergistota); 3 of 15 orthologous groups present.

- NuoI, Formate hydrogenlyase subunit 6/NADH:ubiquinone oxidoreductase 23 kD subunit (chain I) (COG1143; EC 7.1.1.2): TLIE_RS04535 (WP_014163034.1, 73 aa), TLIE_RS05550 (WP_014163222.1, 378 aa), TLIE_RS06215 (WP_014163348.1, 213 aa)
  a ubiquinone + NADH + 5 H(+)(in) = a ubiquinol + NAD(+) + 4 H(+)(out)
- NuoF, NADH:ubiquinone oxidoreductase, NADH-binding 51 kD subunit (chain F) (COG1894; EC 7.1.1.2): TLIE_RS06470 (WP_014163395.1, 588 aa), TLIE_RS08360 (WP_014163748.1, 597 aa)
  a ubiquinone + NADH + 5 H(+)(in) = a ubiquinol + NAD(+) + 4 H(+)(out)
- NuoE, NADH:ubiquinone oxidoreductase 24 kD subunit (chain E) (COG1905; EC 7.1.1.2): TLIE_RS06465 (WP_014163394.1, 165 aa), TLIE_RS07605 (WP_014163604.1, 161 aa), TLIE_RS08375 (WP_148256368.1, 160 aa)
  a ubiquinone + NADH + 5 H(+)(in) = a ubiquinol + NAD(+) + 4 H(+)(out)
Not found in this genome: NuoB (COG0377), NuoD (COG0649), NuoK (COG0713), NuoA (COG0838), NuoJ (COG0839), NuoC (COG0852), NuoH (COG1005), NuoN (COG1007), NuoM (COG1008), NuoL (COG1009), NuoG (COG1034), NDUFA12 (COG3761)
